Organism: Candidatus Babela massiliensis 673862, genome GCF_000513475.1 (Other_Bacteria); 1 of 6 orthologous groups of one pathway present.

- GlnA, Glutamine synthetase (COG0174; EC 6.3.1.2): BABL1_RS03450 (WP_171814732.1, 481 aa)
Not found in this genome: GdhA (COG0334), GltB1 (COG0067), GltB2 (COG0069), GltB3 (COG0070), GltD (COG0493)

Pathway or system: Glutamine biosynthesis.
